Organism: Chara braunii
Source: MapMan bin assignment (PLAZA 5.0)

Ornithine (7):
CBR_g5649, CBR_g37699, CBR_g51240, CBR_g45391, CBR_g84854, CBR_g37471, CBR_g38963

Arginine (5):
CBR_g16075, CBR_g28659, CBR_g48741, CBR_g61477, CBR_g8394

Gamma-aminobutyrate (6):
CBR_g12535 CBR_g20356 CBR_g25815 CBR_g25818 CBR_g49684 CBR_g54059

Proline (5):
CBR_g41475, CBR_g37250, CBR_g16006, CBR_g34489, CBR_g41476

MapMan bin: Amino acid metabolism > biosynthesis > glutamate family > glutamate-derived amino acids
Identifier: 4.1.1.1
Parent bin: Amino acid metabolism > biosynthesis > glutamate family
Child terms with annotated genes: Amino acid metabolism > biosynthesis > glutamate family > glutamate-derived amino acids > ornithine (7); Amino acid metabolism > biosynthesis > glutamate family > glutamate-derived amino acids > arginine (5); Amino acid metabolism > biosynthesis > glutamate family > glutamate-derived amino acids > gamma-aminobutyrate (GABA) (6); Amino acid metabolism > biosynthesis > glutamate family > glutamate-derived amino acids > proline (5)
